Organism: Zopfia rhizophila CBS 207.26. Proteins placed by automatic annotation (unreviewed entries).

Other members. Genes: K469DRAFT_703738 (A0A6A6EAP9)

Pathway: pyridoxal 5'-phosphate salvage (cofactor metabolism) in Zopfia rhizophila CBS 207.26.
